Menaquinone biosynthesis in Pseudogracilibacillus auburnensis

Class: Quinol/quinone metabolism. Proteins placed by automatic annotation (unreviewed entries).

Sub-pathway: menaquinol from 1,4-dihydroxy-2-naphthoate
Step 1 of 2: 1,4-dihydroxy-2-naphthoate polyprenyltransferase (EC 2.5.1.74). Genes: menA (DFR56_12213, A0A2V3VJL6)
  an all-trans-polyprenyl diphosphate + 1,4-dihydroxy-2-naphthoate + H(+) = a 2-demethylmenaquinol + CO2 + diphosphate [RHEA:26478]
Step 2 of 2: demethylmenaquinone methyltransferase (EC 2.1.1.163). Genes: menG (DFR56_103248, A0A2V3W3S3)
  a 2-demethylmenaquinol + S-adenosyl-L-methionine = a menaquinol + S-adenosyl-L-homocysteine + H(+) [RHEA:42640]

Not placed at a step:
Member: o-succinylbenzoate synthase (EC 4.2.1.113). Genes: menC (DFR56_11761, A0A2V3VLD6)
  (1R,6R)-6-hydroxy-2-succinyl-cyclohexa-2,4-diene-1-carboxylate = 2-succinylbenzoate + H2O [RHEA:10196]
Member: o-succinylbenzoate--CoA ligase (EC 6.2.1.26). Genes: menE (DFR56_1227, A0A2V3VXW0)
  2-succinylbenzoate + ATP + CoA = 2-succinylbenzoyl-CoA + AMP + diphosphate [RHEA:17009]
Member: isochorismate synthase (EC 5.4.4.2). Genes: menF (DFR56_12212, A0A2V3VHX8)
  chorismate = isochorismate [RHEA:18985]
Member: 2-succinyl-5-enolpyruvyl-6-hydroxy-3-cyclohexene-1-carboxylic-acid synthase (EC 2.2.1.9). Genes: menD (DFR56_12211, A0A2V3VHV3)
  isochorismate + 2-oxoglutarate + H(+) = 5-enolpyruvoyl-6-hydroxy-2-succinyl-cyclohex-3-ene-1-carboxylate + CO2 [RHEA:25593]
Member: 2-succinyl-6-hydroxy-2,4-cyclohexadiene-1-carboxylate synthase (EC 4.2.99.20). Genes: menH (DFR56_12210, A0A2V3VKG3)
  5-enolpyruvoyl-6-hydroxy-2-succinyl-cyclohex-3-ene-1-carboxylate = (1R,6R)-6-hydroxy-2-succinyl-cyclohexa-2,4-diene-1-carboxylate + pyruvate [RHEA:25597]
Member: 1,4-dihydroxy-2-naphthoyl-CoA synthase (EC 4.1.3.36). Genes: menB (DFR56_1229, A0A2V3VIP1)
  2-succinylbenzoyl-CoA + H(+) = 1,4-dihydroxy-2-naphthoyl-CoA + H2O [RHEA:26562]
